Organism: Solanum tuberosum
Source: MapMan bin assignment (PLAZA 5.0)

Genes assigned to this bin (1):
- LOC102578796 (uncharacterized LOC102578796)

MapMan bin: DNA damage response > DNA damage sensing and signalling > DNA damage checkpoint activation > 9-1-1 DNA damage sensor complex > component RAD1-LIKE
Identifier: 14.1.3.2.2
Parent bin: DNA damage response > DNA damage sensing and signalling > DNA damage checkpoint activation > 9-1-1 DNA damage sensor complex
